AGORA2 Bacteroides uniformis ERR2221281: Folate metabolism
Organism: Bacteroides uniformis ERR2221281
25 reactions and 21 genes.

1. 4-amino-4-deoxychorismate synthase, EC 2.6.1.85
   chorismate + L-glutamine -> 4-amino-4-deoxychorismate + L-glutamate  (cytosol)
   Genes: ERR2221281.contigs.RAST.CDS.938 or ERR2221281.contigs.RAST.CDS.938 or ERR2221281.contigs.RAST.CDS.3162

2. 4-aminobenzoate synthase, EC 4.1.3.38
   4-amino-4-deoxychorismate -> 4-Aminobenzoate + H+ + Pyruvate  (cytosol)
   Genes: ERR2221281.contigs.RAST.CDS.3163

3. dihydropteroate synthase, EC 2.5.1.15
   2-Amino-4-hydroxy-6-hydroxymethyl-7,8-dihydropteridine + 4-Aminobenzoate -> Dihydropteroate + H2O  (cytosol)
   Genes: ERR2221281.contigs.RAST.CDS.1367

4. dihydrofolate synthase, EC 6.3.2.12
   ATP + Dihydropteroate + L-glutamate -> ADP + 7,8-Dihydrofolate + H+ + phosphate  (cytosol)
   Genes: ERR2221281.contigs.RAST.CDS.2899 and ERR2221281.contigs.RAST.CDS.2899

5. dihydrofolate reductase, EC 1.5.1.3
   7,8-Dihydrofolate + NADP+ <-> Folate + NADPH  (cytosol)
   Genes: ERR2221281.contigs.RAST.CDS.621

6. Dihydrofolate Reductase, EC 1.5.1.3
   7,8-Dihydrofolate + H+ + NADPH <-> NADP+ + 5,6,7,8-Tetrahydrofolate  (cytosol)
   Genes: ERR2221281.contigs.RAST.CDS.621

7. TetrahydrofolateL-glutamate gamma-ligase (ADP-forming), EC 6.3.2.17
   ATP + L-glutamate + 5,6,7,8-Tetrahydrofolate -> ADP + H+ + phosphate + Tetrahydrofolyl-[Glu](2)  (cytosol)
   Genes: ERR2221281.contigs.RAST.CDS.2899 and ERR2221281.contigs.RAST.CDS.2899

8. Formate-Tetrahydrofolate Ligase, EC 6.3.2.17
   ATP + Formate + 5,6,7,8-Tetrahydrofolate -> 10-Formyltetrahydrofolate + ADP + phosphate  (cytosol)
   Genes: ERR2221281.contigs.RAST.CDS.3365

9. Folylpolyglutamate Synthetase (10Fthf), EC 6.3.2.17
   10-Formyltetrahydrofolate + ATP + 4 L-glutamate -> 10-formyltetrahydrofolate-[Glu](5) + ADP + 3 H2O + H+ + phosphate  (cytosol)
   Genes: ERR2221281.contigs.RAST.CDS.2899 and ERR2221281.contigs.RAST.CDS.2899

10. formyltetrahydrofolate deformylase, EC 3.5.1.10
   10-Formyltetrahydrofolate + H2O -> Formate + H+ + 5,6,7,8-Tetrahydrofolate  (cytosol)
   Genes: ERR2221281.contigs.RAST.CDS.2922

11. Glutamate formiminotransferase (EC 2.1.2.5) @ Glutamate formyltransferase
   5-Formiminotetrahydrofolate + L-glutamate <-> N-Formimidoyl-L-glutamate + H+ + 5,6,7,8-Tetrahydrofolate  (cytosol)
   Genes: ERR2221281.contigs.RAST.CDS.2121

12. Methenyltetrahydrofolate Cyclohydrolase, EC 3.5.4.9
   H2O + 5,10-Methenyltetrahydrofolate <-> 10-Formyltetrahydrofolate + H+  (cytosol)
   Genes: ERR2221281.contigs.RAST.CDS.3365 or (ERR2221281.contigs.RAST.CDS.2277 and ERR2221281.contigs.RAST.CDS.2277)

13. dihydropteroate synthase, EC 2.5.1.15
   2-Amino-4-hydroxy-6-hydroxymethyl-7,8-dihydropteridine diphosphate + 4-Aminobenzoate -> Dihydropteroate + Diphosphate  (cytosol)
   Genes: ERR2221281.contigs.RAST.CDS.1367

14. alkaline phosphatase (Dihydroneopterin), EC 3.1.3.1
   7,8-dihydroneopterin 3-triphosphate(4-) + 3 H2O -> Dihydroneopterin + 2 H+ + 3 phosphate  (cytosol)
   Genes: ERR2221281.contigs.RAST.CDS.2079 or ERR2221281.contigs.RAST.CDS.1668 or ERR2221281.contigs.RAST.CDS.1378

15. dihydroneopterin aldolase, EC 4.1.2.25
   Dihydroneopterin -> 2-Amino-4-hydroxy-6-hydroxymethyl-7,8-dihydropteridine + glycolaldehyde  (cytosol)
   Genes: ERR2221281.contigs.RAST.CDS.714

16. 2-amino-4-hydroxy-6-hydroxymethyldihydropteridine diphosphokinase, EC 2.7.6.3
   2-Amino-4-hydroxy-6-hydroxymethyl-7,8-dihydropteridine + ATP -> 2-Amino-4-hydroxy-6-hydroxymethyl-7,8-dihydropteridine diphosphate + AMP + H+  (cytosol)
   Genes: ERR2221281.contigs.RAST.CDS.1519 or ERR2221281.contigs.RAST.CDS.3357

17. Meso-diaminopimelate D-dehydrogenase, EC 1.4.1.16
   meso-2,6-Diaminoheptanedioate + H2O + NADP+ <-> H+ + L-2-Amino-6-oxopimelate + NADPH + Ammonium  (cytosol)
   Genes: ERR2221281.contigs.RAST.CDS.1581

18. Formiminotetrahydrofolate Cyclodeaminase (Ec 4.3.1.4), EC 3.2.1.18
   5-Formiminotetrahydrofolate + 2 H+ <-> 5,10-Methenyltetrahydrofolate + Ammonium  (cytosol)
   Genes: ERR2221281.contigs.RAST.CDS.2119

19. Methylenetetrahydrofolate Dehydrogenase (NADP), EC 1.5.1.5
   5,10-Methylenetetrahydrofolate + NADP+ <-> 5,10-Methenyltetrahydrofolate + NADPH  (cytosol)
   Genes: ERR2221281.contigs.RAST.CDS.2277 and ERR2221281.contigs.RAST.CDS.2277

20. 5-Formethyltetrahydrofolate Cyclo-Ligase, EC 6.3.3.2
   5-formyltetrahydrofolate(2-) + ATP -> ADP + 5,10-Methenyltetrahydrofolate + phosphate  (cytosol)
   Genes: ERR2221281.contigs.RAST.CDS.1242

21. methylenetetrahydrofolate reductase NADPH2, EC 1.5.1.20
   5-Methyltetrahydrofolate + NADP+ <-> 2 H+ + 5,10-Methylenetetrahydrofolate + NADPH  (cytosol)
   Genes: ERR2221281.contigs.RAST.CDS.1282

22. GTP 7, 8-8, 9-Dihydrolase, EC 3.5.4.16
   GTP + H2O -> Formamidopyrimidine nucleoside triphosphate  (cytosol)
   Genes: ERR2221281.contigs.RAST.CDS.2061

23. Formamidopyrimidine Nucleoside Triphosphate 7, 8-8, 9-Dihydrolase, EC 3.5.4.16
   Formamidopyrimidine nucleoside triphosphate + H2O -> 2,5-Diaminopyrimidine nucleoside triphosphate + Formate + H+  (cytosol)
   Genes: ERR2221281.contigs.RAST.CDS.2061

24. GTP 7, 8-8, 9-Dihydrolase, EC 3.5.4.16
   2,5-Diaminopyrimidine nucleoside triphosphate -> 2,5-Diamino-6-(5-triphosphoryl-3,4-trihydroxy-2-oxopentyl)- amino-4-oxopyrimidine  (cytosol)
   Genes: ERR2221281.contigs.RAST.CDS.2061

25. 2-Amino-4-Hydroxy-6- (Erythro-1, 2, 3-Trihydroxypropyl) Dihydropteridine Triphosphate 7, 8-8, 9-Dihydrolase, EC 3.5.4.16
   7,8-dihydroneopterin 3-triphosphate(4-) + H2O -> 2,5-Diamino-6-(5-triphosphoryl-3,4-trihydroxy-2-oxopentyl)- amino-4-oxopyrimidine  (cytosol)
   Genes: ERR2221281.contigs.RAST.CDS.2061

Genes: ERR2221281.contigs.RAST.CDS.3163, ERR2221281.contigs.RAST.CDS.938, ERR2221281.contigs.RAST.CDS.3162, ERR2221281.contigs.RAST.CDS.2079, ERR2221281.contigs.RAST.CDS.1668, ERR2221281.contigs.RAST.CDS.1378, ERR2221281.contigs.RAST.CDS.1581, ERR2221281.contigs.RAST.CDS.621, ERR2221281.contigs.RAST.CDS.2899, ERR2221281.contigs.RAST.CDS.714, ERR2221281.contigs.RAST.CDS.1367, ERR2221281.contigs.RAST.CDS.2119, ERR2221281.contigs.RAST.CDS.1242, ERR2221281.contigs.RAST.CDS.2922, ERR2221281.contigs.RAST.CDS.3365, ERR2221281.contigs.RAST.CDS.2121, ERR2221281.contigs.RAST.CDS.1519, ERR2221281.contigs.RAST.CDS.3357, ERR2221281.contigs.RAST.CDS.1282, ERR2221281.contigs.RAST.CDS.2277, ERR2221281.contigs.RAST.CDS.2061